Organism: Qipengyuania vulgaris. Proteins placed by automatic annotation (unreviewed entries).

Sub-pathway: malonyl-CoA from acetyl-CoA
Step 1 of 1: biotin carboxylase (EC 6.3.4.14). Genes: accC (GRI69_05275, A0A844XNU5)
  N(6)-biotinyl-L-lysyl-[protein] + hydrogencarbonate + ATP = N(6)-carboxybiotinyl-L-lysyl-[protein] + ADP + phosphate + H(+) [RHEA:13501]
Step 1 of 1: acetyl-CoA carboxytransferase (EC 2.1.3.15). Genes: accD (GRI69_08905, A0A844XSJ1), accA (GRI69_12795, A0A844XVA0)
  N(6)-carboxybiotinyl-L-lysyl-[protein] + acetyl-CoA = N(6)-biotinyl-L-lysyl-[protein] + malonyl-CoA [RHEA:54728]

Pathway: malonyl-CoA biosynthesis (lipid metabolism) in Qipengyuania vulgaris.
